Phytohormone action > auxin > biosynthesis > indole-3-pyruvic acid (IPyA) pathway > flavin-dependent monooxygenase (YUCCA)
Actinidia chinensis, MapMan bin assignment (PLAZA 5.0)

Identifier: 11.2.1.1.2
Parent bin: Phytohormone action > auxin > biosynthesis > indole-3-pyruvic acid (IPyA) pathway

Genes assigned to this bin (17):
- Actinidia28146
- Actinidia15704
- Actinidia29312
- Actinidia20366
- Actinidia25092
- Actinidia09503
- Actinidia30110
- Actinidia31218
- Actinidia13309
- Actinidia12114
- Actinidia09419
- Actinidia15175
- Actinidia35929
- Actinidia13277
- Actinidia36547
- Actinidia25333
- Actinidia14634
